Photosynthesis > calvin cycle > ribulose-1,5-bisphosphat carboxylase/oxygenase (RuBisCo) activity > RuBisCo regulation > rbcL-mRNA stability factor (MRL1)
Erigeron canadensis, MapMan bin assignment (PLAZA 5.0)

Identifier: 1.2.1.3.5
Parent bin: Photosynthesis > calvin cycle > ribulose-1,5-bisphosphat carboxylase/oxygenase (RuBisCo) activity > RuBisCo regulation

Genes assigned to this bin (1):
- ECA234G3379
